L-tryptophan degradation via kynurenine pathway in Cervus elaphus hippelaphus

Class: Amino-acid degradation. Proteins placed by automatic annotation (unreviewed entries).

Sub-pathway: L-kynurenine from L-tryptophan
Step 1 of 2: tryptophan 2,3-dioxygenase (EC 1.13.11.11). Genes: TDO2 (Celaphus_00000454, A0A212D6R1)
  L-tryptophan + O2 = N-formyl-L-kynurenine [RHEA:24536]
